One subsystem of AGORA2 Oxalobacter formigenes HOxBLS, a genome-scale metabolic model of Oxalobacter formigenes HOxBLS, version 2.01: 46 reactions and 22 genes.
Reactions are grouped by the subsystem they have in other AGORA2 strains.

1. Adenylate Kinase, EC 2.7.4.3
   AMP + ATP <=> 2 ADP  (cytoplasm)
   Genes: 556268.6.2544_17.peg

2. Adentylate Kinase (GTP), EC 2.7.4.10, 2.7.4.4
   AMP + GTP <=> ADP + GDP  (cytoplasm)
   Genes: 556268.6.2544_17.peg

3. ADPribose Diphosphatase, EC 3.6.1.13
   ADPribose + H2O => AMP + 2 H+ + alpha-D-Ribose 5-phosphate  (cytoplasm)
   Genes: 556268.6.peg.1780

4. Adenylosuccinate Synthase, EC 6.3.4.4
   L-aspartate + GTP + IMP => N6-(1,2-Dicarboxyethyl)-AMP + GDP + 2 H+ + phosphate  (cytoplasm)
   Genes: 556268.6.134.peg

5. Ap4A hydrolase, EC 3.6.1.41
   P(1),P(4)-bis(5-adenosyl) tetraphosphate(4-) + H2O => 2 ADP + 2 H+  (cytoplasm)
   Genes: 556268.6.peg.1618

6. 3, 5-Bisphosphate Nucleotidase, EC 3.1.3.7, 3.1.3.97
   H2O + adenosine 3,5-bismonophosphate(4-) => AMP + phosphate  (cytoplasm)

7. Cytidylate Kinase (CMP), EC 2.7.4.14, 2.7.4.25
   ATP + CMP <=> ADP + CDP  (cytoplasm)
   Genes: 556268.6.peg.2008

8. adenylate kinase (CTP)
   AMP + CTP <=> ADP + CDP  (cytoplasm)
   Genes: 556268.6.2544_17.peg

9. Nucleoside-Diphosphate Kinase (ATP:CDP), EC 2.7.4.6
   ATP + CDP <=> ADP + CTP  (cytoplasm)
   Genes: 556268.6.peg.120

10. dCTP deaminase, EC 3.5.4.13
   CTP + H2O + H+ => Ammonium + UTP  (cytoplasm)
   Genes: 556268.6.peg.1610

11. CTP Synthase (NH3), EC 6.3.4.2
   ATP + Ammonium + UTP => ADP + CTP + 2 H+ + phosphate  (cytoplasm)
   Genes: 556268.6.peg.195

12. ribonucleoside-triphosphate reductase (CTP), EC 1.17.4.2
   CTP + Reduced thioredoxin => dCTP + H2O + Oxidized thioredoxin  (cytoplasm)
   Genes: 556268.6.peg.2154

13. adenylate kinase (dCTP)
   AMP + dCTP <=> ADP + dCDP  (cytoplasm)
   Genes: 556268.6.2544_17.peg

14. Cytidylate Kinase (dCMP), EC 2.7.4.13, 2.7.4.14, 2.7.4.25
   ATP + dCMP <=> ADP + dCDP  (cytoplasm)
   Genes: 556268.6.peg.2008

15. Nucleoside-Diphosphate Kinase (ATP:dCDP), EC 2.7.4.6
   ATP + dCDP <=> ADP + dCTP  (cytoplasm)
   Genes: 556268.6.peg.120

16. dCTP deaminase, EC 3.5.4.13
   dCTP + H2O + H+ => dUTP + Ammonium  (cytoplasm)
   Genes: 556268.6.peg.1610

17. adenylate kinase (dUTP)
   AMP + dUTP <=> ADP + dUDP  (cytoplasm)
   Genes: 556268.6.2544_17.peg

18. Nucleoside-Diphosphate Kinase (ATP:dUDP), EC 2.7.4.6
   ATP + dUDP <=> ADP + dUTP  (cytoplasm)
   Genes: 556268.6.peg.120

19. ATP:dUMP Phosphotransferase, EC 3.2.1.18
   ATP + dUMP <=> ADP + dUDP  (cytoplasm)
   Genes: 556268.6.peg.755

20. Nucleoside-Diphosphate Kinase (ATP:UDP), EC 2.7.4.6
   ATP + UDP <=> ADP + UTP  (cytoplasm)
   Genes: 556268.6.120_16.peg

21. ribonucleoside-triphosphate reductase (UTP), EC 1.17.4.2
   Reduced thioredoxin + UTP => dUTP + H2O + Oxidized thioredoxin  (cytoplasm)
   Genes: 556268.6.peg.2154

22. Uridine triphosphate:AMP phosphotransferase, EC 2.7.4.10
   AMP + UTP <=> ADP + UDP  (cytoplasm)
   Genes: 556268.6.2544_17.peg

23. Deoxyguanylate Kinase (dGMP:ATP), EC 2.7.4.12, 2.7.4.13, 2.7.4.8
   ATP + dGMP <=> ADP + dGDP  (cytoplasm)
   Genes: 556268.6.peg.1805

24. adenylate kinase (dGTP)
   AMP + dGTP <=> ADP + dGDP  (cytoplasm)
   Genes: 556268.6.2544_17.peg

25. Nucleoside-Diphosphate Kinase (ATP:dGDP), EC 2.7.4.6
   ATP + dGDP <=> ADP + dGTP  (cytoplasm)
   Genes: 556268.6.peg.120

26. Nucleoside triphosphate tripolyhydrolase, EC 3.1.5.1
   dGTP + H2O => Deoxyguanosine + triphosphate(5-)  (cytoplasm)
   Genes: 556268.6.peg.1019 or 556268.6.peg.2530

27. adenylate kinase (Inorganic triphosphate), EC 2.7.4.3
   AMP + triphosphate(5-) <=> ADP + Diphosphate  (cytoplasm)
   Genes: 556268.6.peg.2544

28. IMP Dehydrogenase, EC 1.1.1.205
   H2O + IMP + NAD+ => H+ + NADH + Xanthosine 5-phosphate  (cytoplasm)
   Genes: 556268.6.2291_19.peg

29. GMP Synthase, EC 6.3.5.2
   ATP + L-glutamine + H2O + Xanthosine 5-phosphate => AMP + L-glutamate + GMP + 2 H+ + Diphosphate  (cytoplasm)
   Genes: 556268.6.2290_17.peg

30. Guanylate Kinase (GMP:ATP), EC 2.7.4.8
   ATP + GMP <=> ADP + GDP  (cytoplasm)
   Genes: 556268.6.peg.1805

31. guanylate kinase (GMPdATP), EC 2.7.4.8
   dATP + GMP <=> dADP + GDP  (cytoplasm)
   Genes: 556268.6.peg.1805

32. adenylate kinase (dATP)
   AMP + dATP <=> ADP + dADP  (cytoplasm)
   Genes: 556268.6.2544_17.peg

33. Nucleoside-Diphosphate Kinase (ATP:dADP), EC 2.7.4.6
   ATP + dADP <=> ADP + dATP  (cytoplasm)
   Genes: 556268.6.peg.120

34. ATP:AMP Phosphotransferase Ec:2.7.4.11
   ATP + dAMP(2-) <=> ADP + dADP  (cytoplasm)
   Genes: 556268.6.peg.2544

35. Nucleoside-Diphosphate Kinase (ATP:GDP), EC 2.7.4.6
   ATP + GDP <=> ADP + GTP  (cytoplasm)
   Genes: 556268.6.peg.120

36. guanosine-3,5-bis(diphosphate) 3-diphosphatase, EC 3.1.7.2
   H2O + Guanosine 3,5-bis(diphosphate) => GDP + Diphosphate  (cytoplasm)
   Genes: 556268.6.peg.1807

37. ribonucleoside-triphosphate reductase (ATP), EC 1.17.4.2
   ATP + Reduced thioredoxin => dATP + H2O + Oxidized thioredoxin  (cytoplasm)
   Genes: 556268.6.peg.2154

38. ribonucleoside-triphosphate reductase (GTP), EC 1.17.4.2
   GTP + Reduced thioredoxin => dGTP + H2O + Oxidized thioredoxin  (cytoplasm)
   Genes: 556268.6.peg.2154

39. Sulfate Adenylyltransferase, EC 2.7.7.4
   ATP + H+ + sulfate => 5-adenylyl sulfate(2-) + Diphosphate  (cytoplasm)
   Genes: 556268.6.2019_4.peg or 556268.6.2071_11.peg

40. Thymidylate Synthase, EC 2.1.1.45
   dUMP + 5,10-Methylenetetrahydrofolate => 7,8-Dihydrofolate + dTMP  (cytoplasm)
   Genes: 556268.6.1223_20.peg

41. DTMP Kinase, EC 2.7.4.12, 2.7.4.13, 2.7.4.9
   ATP + dTMP => ADP + dTDP  (cytoplasm)
   Genes: 556268.6.peg.218

42. adenylate kinase (dTTP)
   AMP + dTTP <=> ADP + dTDP  (cytoplasm)
   Genes: 556268.6.2544_17.peg

43. Nucleoside-Diphosphate Kinase (ATP:dTDP), EC 2.7.4.6
   ATP + dTDP <=> ADP + dTTP  (cytoplasm)
   Genes: 556268.6.peg.120

44. UMP Kinase, EC 2.7.4.14, 2.7.4.22, 2.7.4.4
   ATP + UMP <=> ADP + UDP  (cytoplasm)
   Genes: 556268.6.peg.755

45. ITPcytidine 5-phosphotransferase, EC 2.7.4.14
   Cytidine + ITP(3-) => CMP + H+ + IDP(3-)  (cytoplasm)
   Genes: 556268.6.peg.2008

46. Nucleoside-Diphosphate Kinase (ATP:IDP), EC 2.7.4.6
   ATP + IDP(3-) <=> ADP + ITP(3-)  (cytoplasm)
   Genes: 556268.6.peg.120

Genes: 556268.6.2544_17.peg, 556268.6.peg.2544, 556268.6.peg.1780, 556268.6.134.peg, 556268.6.peg.1618, 556268.6.peg.195, 556268.6.peg.2008, 556268.6.peg.1610, 556268.6.peg.1805, 556268.6.peg.218, 556268.6.2290_17.peg, 556268.6.2291_19.peg, 556268.6.peg.120, 556268.6.120_16.peg, 556268.6.peg.1019, 556268.6.peg.2530, 556268.6.peg.1807, 556268.6.peg.2154, 556268.6.2019_4.peg, 556268.6.2071_11.peg, 556268.6.1223_20.peg, 556268.6.peg.755

Subsystem: Nucleotide interconversion